L-histidine biosynthesis in Lichtheimia corymbifera JMRC:FSU:9682

Class: Amino-acid biosynthesis. Proteins placed by automatic annotation (unreviewed entries).

Sub-pathway: L-histidine from 5-phospho-alpha-D-ribose 1-diphosphate
Step 1 of 9: ATP phosphoribosyltransferase (EC 2.4.2.17). Genes: LCOR_05613.1 (A0A068RW23)
  1-(5-phospho-beta-D-ribosyl)-ATP + diphosphate = 5-phospho-alpha-D-ribose 1-diphosphate + ATP [RHEA:18473]
Step 3 of 9: phosphoribosyl-AMP cyclohydrolase (EC 3.5.4.19); phosphoribosyl-ATP diphosphatase (EC 3.6.1.31); histidinol dehydrogenase (EC 1.1.1.23). Genes: LCOR_08869.1 (A0A068S852)
  1-(5-phospho-beta-D-ribosyl)-5'-AMP + H2O = 1-(5-phospho-beta-D-ribosyl)-5-[(5-phospho-beta-D-ribosylamino)methylideneamino]imidazole-4-carboxamide [RHEA:20049]
  1-(5-phospho-beta-D-ribosyl)-ATP + H2O = 1-(5-phospho-beta-D-ribosyl)-5'-AMP + diphosphate + H(+) [RHEA:22828]
  L-histidinol + 2 NAD(+) + H2O = L-histidine + 2 NADH + 3 H(+) [RHEA:20641]
Step 4 of 9: 1-(5-phosphoribosyl)-5-[(5-phosphoribosylamino)methylideneamino]imidazole-4-carboxamide isomerase (EC 5.3.1.16). Genes: LCOR_09869.1 (A0A068SB38)
  1-(5-phospho-beta-D-ribosyl)-5-[(5-phospho-beta-D-ribosylamino)methylideneamino]imidazole-4-carboxamide = 5-[(5-phospho-1-deoxy-D-ribulos-1-ylimino)methylamino]-1-(5-phospho-beta-D-ribosyl)imidazole-4-carboxamide [RHEA:15469]
Step 5 of 9: imidazole glycerol-phosphate synthase (EC 4.3.2.10); glutaminase (EC 3.5.1.2). Genes: LCOR_11043.1 (A0A068SE11)
  5-[(5-phospho-1-deoxy-D-ribulos-1-ylimino)methylamino]-1-(5-phospho-beta-D-ribosyl)imidazole-4-carboxamide + L-glutamine = D-erythro-1-(imidazol-4-yl)glycerol 3-phosphate + 5-amino-1-(5-phospho-beta-D-ribosyl)imidazole-4-carboxamide + L-glutamate + H(+) [RHEA:24793]
  L-glutamine + H2O = L-glutamate + NH4(+) [RHEA:15889]
Step 8 of 9: histidinol-phosphatase (EC 3.1.3.15). Genes: LCOR_06982.1 (A0A068S206)
  L-histidinol phosphate + H2O = L-histidinol + phosphate [RHEA:14465]
